Selenocysteinyl-tRNA(Sec) biosynthesis in Alkalispirillum mobile

Class: Aminoacyl-tRNA biosynthesis. Proteins placed by automatic annotation (unreviewed entries).

Sub-pathway: L-seryl-tRNA(Sec) from L-serine and tRNA(Sec)
Step 1 of 1: serine--tRNA ligase (EC 6.1.1.11). Genes: serS (DFR31_0485, A0A498C6A8)
  tRNA(Ser) + L-serine + ATP = L-seryl-tRNA(Ser) + AMP + diphosphate + H(+) [RHEA:12292]
  tRNA(Sec) + L-serine + ATP = L-seryl-tRNA(Sec) + AMP + diphosphate + H(+) [RHEA:42580]
